Organism: Arabidopsis thaliana
Source: MapMan bin assignment (Mercator4 X4, Ensembl Plants 39)

Pathway (9):
AT1G22410, AT1G48860, AT2G45300, AT5G66120, DHS2, EMB1144, SK1, SK2, SKL1

Phenylalanine and tyrosine (10):
- ADT4 (arogenate dehydratase 4)
- ADT2 (arogenate dehydratase 2)
- ADT5 (arogenate dehydratase 5)
- PD1 (prephenate dehydratase 1)
- CM3 (chorismate mutase 3)
- CM2 (chorismate mutase 2)
- AAT (aspartate aminotransferase)
- ADT1 (arogenate dehydratase 1)
- AT5G34930 (arogenate dehydrogenase)
- AT1G15710 (prephenate dehydrogenase family protein)

Tryptophan (16):
ASA1, ASA2, ASB1, AT1G24807, AT1G24909, AT1G25083, AT1G25155, AT2G04400, AT3G55870, AT5G48220, AT5G57890, PAI1, PAI2, PAI3, TSA1, TSB1

MapMan bin: Amino acid metabolism > biosynthesis > shikimate family
Identifier: 4.1.5
Parent bin: Amino acid metabolism > biosynthesis
Child terms with annotated genes: Amino acid metabolism > biosynthesis > shikimate family > shikimate pathway (9); Amino acid metabolism > biosynthesis > shikimate family > phenylalanine and tyrosine (10); Amino acid metabolism > biosynthesis > shikimate family > tryptophan (16)
